Pathway: Peptidoglycan biosynthesis - Blautia pseudococcoides
KEGG pathway byl00550
Organism: Blautia pseudococcoides (Prokaryotes > Bacteria > Clostridia > Blautia)
The steps and any description are KEGG's general ones. This genome's genes are matched to them by orthology.
Class: Metabolism > Glycan biosynthesis and metabolism

Peptidoglycan is a macromolecule made of long aminosugar strands cross-linked by short peptides. It forms the cell wall in bacteria surrounding the cytoplasmic membrane. The glycan strands are typically comprised of repeating N-acetylglucosamine (GlcNAc) and N-acetylmuramic acid (MurNAc) disaccharides. Each MurNAc is linked to a peptide of three to five amino acid residues. Disaccharide subunits are first assembled on the cytoplasmic side of the bacterial membrane on a polyisoprenoid anchor (lipid I and II). Polymerization of disaccharide subunits by transglycosylases and cross-linking of glycan strands by transpeptidases occur on the other side of the membrane. Bacterial cell wall biosynthesis inhibitors form a major class of antibiotics.

Reactions:
  UDP-N-acetyl-alpha-D-glucosamine => UDP-N-acetyl-3-(1-carboxyvinyl)-D-glucosamine. Phosphoenolpyruvate + UDP-N-acetyl-alpha-D-glucosamine <=> UDP-N-acetyl-3-(1-carboxyvinyl)-D-glucosamine + Orthophosphate (R00660, EC 2.5.1.7). Catalysed by UDP-N-acetylglucosamine 1-carboxyvinyltransferase: A4V09_02690, A4V09_20345.
  UDP-N-acetyl-3-(1-carboxyvinyl)-D-glucosamine => UDP-N-acetylmuramate. UDP-N-acetylmuramate + NAD+ <=> UDP-N-acetyl-3-(1-carboxyvinyl)-D-glucosamine + NADH + H+ (R03191, EC 1.3.1.98). Catalysed by UDP-N-acetylmuramate dehydrogenase: A4V09_15690.
  UDP-N-acetylmuramate => UDP-N-acetylmuramoyl-L-alanine. ATP + UDP-N-acetylmuramate + L-Alanine <=> ADP + Orthophosphate + UDP-N-acetylmuramoyl-L-alanine (R03193, EC 6.3.2.8). Catalysed by UDP-N-acetylmuramate--alanine ligase: A4V09_16985.
  UDP-N-acetylmuramoyl-L-alanine => UDP-N-acetylmuramoyl-L-alanyl-D-glutamate. ATP + UDP-N-acetylmuramoyl-L-alanine + D-Glutamate <=> ADP + Orthophosphate + UDP-N-acetylmuramoyl-L-alanyl-D-glutamate (R02783, EC 6.3.2.9). Catalysed by UDP-N-acetylmuramoylalanine--D-glutamate ligase: A4V09_02680.
  UDP-N-acetylmuramoyl-L-alanyl-gamma-D-glutamyl-L-lysine + D-Alanyl-D-alanine => UDPMurNAc(oyl-L-Ala-D-gamma-Glu-L-Lys-D-Ala-D-Ala). ATP + UDP-N-acetylmuramoyl-L-alanyl-gamma-D-glutamyl-L-lysine + D-Alanyl-D-alanine <=> ADP + Orthophosphate + UDPMurNAc(oyl-L-Ala-D-gamma-Glu-L-Lys-D-Ala-D-Ala) (R04573, EC 6.3.2.10). Catalysed by UDP-N-acetylmuramoyl-tripeptide--D-alanyl-D-alanine ligase: A4V09_17335.
  UDPMurNAc(oyl-L-Ala-D-gamma-Glu-L-Lys-D-Ala-D-Ala) + di-trans,poly-cis-Undecaprenyl phosphate => MurAc(oyl-L-Ala-D-gamma-Glu-L-Lys-D-Ala-D-Ala)-diphospho-undecaprenol. UDPMurNAc(oyl-L-Ala-D-gamma-Glu-L-Lys-D-Ala-D-Ala) + di-trans,poly-cis-Undecaprenyl phosphate <=> UMP + MurAc(oyl-L-Ala-D-gamma-Glu-L-Lys-D-Ala-D-Ala)-diphospho-undecaprenol (R05629, EC 2.7.8.13). Catalysed by phospho-N-acetylmuramoyl-pentapeptide-transferase: A4V09_02675, A4V09_10850.
  MurAc(oyl-L-Ala-D-gamma-Glu-L-Lys-D-Ala-D-Ala)-diphospho-undecaprenol => Undecaprenyl-diphospho-N-acetylmuramoyl-(N-acetylglucosamine)-L-alanyl-gamma-D-glutamyl-L-lysyl-D-alanyl-D-alanine. MurAc(oyl-L-Ala-D-gamma-Glu-L-Lys-D-Ala-D-Ala)-diphospho-undecaprenol + UDP-N-acetyl-alpha-D-glucosamine <=> Undecaprenyl-diphospho-N-acetylmuramoyl-(N-acetylglucosamine)-L-alanyl-gamma-D-glutamyl-L-lysyl-D-alanyl-D-alanine + UDP (R05662, EC 2.4.1.227). Catalysed by UDP-N-acetylglucosamine--N-acetylmuramyl-(pentapeptide) pyrophosphoryl-undecaprenol N-acetylglucosamine transferase: A4V09_21585.
  Undecaprenyl-diphospho-N-acetylmuramoyl-(N-acetylglucosamine)-L-alanyl-gamma-D-glutamyl-L-lysyl-D-alanyl-D-alanine => Undecaprenyl-diphospho-N-acetylmuramoyl-(N-acetylglucosamine)-L-alanyl-D-isoglutaminyl-L-lysyl-D-alanyl-D-alanine. ATP + Undecaprenyl-diphospho-N-acetylmuramoyl-(N-acetylglucosamine)-L-alanyl-gamma-D-glutamyl-L-lysyl-D-alanyl-D-alanine + Ammonia <=> ADP + Orthophosphate + Undecaprenyl-diphospho-N-acetylmuramoyl-(N-acetylglucosamine)-L-alanyl-D-isoglutaminyl-L-lysyl-D-alanyl-D-alanine (R05030, EC 6.3.5.13). Catalysed by lipid II isoglutaminyl synthase (glutamine-hydrolysing): A4V09_10865; lipid II isoglutaminyl synthase (glutamine-hydrolysing): A4V09_10860.
  UDP-N-acetylmuramoyl-L-alanyl-D-glutamate => UDP-N-acetylmuramoyl-L-alanyl-gamma-D-glutamyl-meso-2,6-diaminopimelate. ATP + UDP-N-acetylmuramoyl-L-alanyl-D-glutamate + meso-2,6-Diaminoheptanedioate <=> ADP + Orthophosphate + UDP-N-acetylmuramoyl-L-alanyl-gamma-D-glutamyl-meso-2,6-diaminopimelate (R02788, EC 6.3.2.13). Catalysed by UDP-N-acetylmuramoyl-L-alanyl-D-glutamate--2,6-diaminopimelate ligase: A4V09_02585.
  UDP-N-acetylmuramoyl-L-alanyl-gamma-D-glutamyl-meso-2,6-diaminopimelate + D-Alanyl-D-alanine => UDP-N-acetylmuramoyl-L-alanyl-D-glutamyl-6-carboxy-L-lysyl-D-alanyl-D-alanine. ATP + UDP-N-acetylmuramoyl-L-alanyl-gamma-D-glutamyl-meso-2,6-diaminopimelate + D-Alanyl-D-alanine <=> ADP + Orthophosphate + UDP-N-acetylmuramoyl-L-alanyl-D-glutamyl-6-carboxy-L-lysyl-D-alanyl-D-alanine (R04617, EC 6.3.2.10). Catalysed by UDP-N-acetylmuramoyl-tripeptide--D-alanyl-D-alanine ligase: A4V09_17335.
  UDP-N-acetylmuramoyl-L-alanyl-D-glutamyl-6-carboxy-L-lysyl-D-alanyl-D-alanine + di-trans,poly-cis-Undecaprenyl phosphate => Undecaprenyl-diphospho-N-acetylmuramoyl-L-alanyl-D-glutamyl-meso-2,6-diaminopimeloyl-D-alanyl-D-alanine. UDP-N-acetylmuramoyl-L-alanyl-D-glutamyl-6-carboxy-L-lysyl-D-alanyl-D-alanine + di-trans,poly-cis-Undecaprenyl phosphate <=> UMP + Undecaprenyl-diphospho-N-acetylmuramoyl-L-alanyl-D-glutamyl-meso-2,6-diaminopimeloyl-D-alanyl-D-alanine (R05630, EC 2.7.8.13). Catalysed by phospho-N-acetylmuramoyl-pentapeptide-transferase: A4V09_02675, A4V09_10850.
  Undecaprenyl-diphospho-N-acetylmuramoyl-L-alanyl-D-glutamyl-meso-2,6-diaminopimeloyl-D-alanyl-D-alanine => Undecaprenyl-diphospho-N-acetylmuramoyl-(N-acetylglucosamine)-L-alanyl-D-glutamyl-meso-2,6-diaminopimeloyl-D-alanyl-D-alanine. Undecaprenyl-diphospho-N-acetylmuramoyl-L-alanyl-D-glutamyl-meso-2,6-diaminopimeloyl-D-alanyl-D-alanine + UDP-N-acetyl-alpha-D-glucosamine <=> Undecaprenyl-diphospho-N-acetylmuramoyl-(N-acetylglucosamine)-L-alanyl-D-glutamyl-meso-2,6-diaminopimeloyl-D-alanyl-D-alanine + UDP (R05032, EC 2.4.1.227). Catalysed by UDP-N-acetylglucosamine--N-acetylmuramyl-(pentapeptide) pyrophosphoryl-undecaprenol N-acetylglucosamine transferase: A4V09_21585.
  UDP-N-acetyl-3-(1-carboxyvinyl)-D-glucosamine => UDP-N-acetylmuramate. UDP-N-acetylmuramate + NADP+ <=> UDP-N-acetyl-3-(1-carboxyvinyl)-D-glucosamine + NADPH + H+ (R03192, EC 1.3.1.98). Catalysed by UDP-N-acetylmuramate dehydrogenase: A4V09_15690.
  D-Alanine <=> D-Alanyl-D-alanine. ATP + 2 D-Alanine <=> ADP + Orthophosphate + D-Alanyl-D-alanine (R01150, EC 6.3.2.4). Catalysed by D-alanine-D-alanine ligase: A4V09_17340.
  trans,trans-Farnesyl diphosphate => di-trans,poly-cis-Undecaprenyl diphosphate. trans,trans-Farnesyl diphosphate + 8 Isopentenyl diphosphate <=> di-trans,poly-cis-Undecaprenyl diphosphate + 8 Diphosphate (R06447, EC 2.5.1.31). Catalysed by undecaprenyl diphosphate synthase: A4V09_04680.
  di-trans,poly-cis-Undecaprenyl diphosphate => di-trans,poly-cis-Undecaprenyl phosphate. di-trans,poly-cis-Undecaprenyl diphosphate + H2O <=> di-trans,poly-cis-Undecaprenyl phosphate + Orthophosphate (R05627, EC 3.6.1.27). Catalysed by undecaprenyl-diphosphatase: A4V09_02555, A4V09_02780, A4V09_07730.

Other genes on the map:
  A4V09_00920: glycosyl transferase [K05366; EC 2.4.99.28, 3.4.16.4]
  A4V09_02685: cell division protein [K03588; EC 2.4.99.28]
  A4V09_03505: cell division protein [K03588; EC 2.4.99.28]
  A4V09_05995: cell division protein FtsW [K03588; EC 2.4.99.28]
  A4V09_06885: rod shape-determining protein RodA [K05837; EC 2.4.99.28]
  A4V09_06900: peptidase [K05515; EC 3.4.16.4]
  A4V09_02665: cell division protein FtsI [K08384]
  A4V09_02670: peptidoglycan glycosyltransferase [K08384]
  A4V09_06000: peptidoglycan glycosyltransferase [K05364]
  A4V09_02415: hypothetical protein [K07258; EC 3.4.16.4]
  A4V09_05700: D-alanyl-D-alanine carboxypeptidase [K07258; EC 3.4.16.4]
  A4V09_05750: D-alanyl-D-alanine carboxypeptidase [K07258; EC 3.4.16.4]
  A4V09_06585: D-alanyl-D-alanine carboxypeptidase [K07258; EC 3.4.16.4]
  A4V09_06875: D-alanyl-D-alanine carboxypeptidase [K07258; EC 3.4.16.4]
  A4V09_20205: D-alanyl-D-alanine carboxypeptidase [K07258; EC 3.4.16.4]
  A4V09_19250: D-alanyl-D-alanine carboxypeptidase [K07260; EC 3.4.17.14]
